A KEGG organism pathway
Organism: Shinella sumterensis (Prokaryotes > Bacteria > Alphaproteobacteria > Shinella)
The steps and any description are KEGG's general ones. This genome's genes are matched to them by orthology.

Interactions and regulation (reference wiring, genes placed by orthology)
* Sulfate/Thiosulfate is linked to the complex of Q9314_13140 [cysA]/Q9314_16905 [cysA] + cysW + cysT + Q9314_13125 [cysP] (relation type not given).
* Orthophosphate is linked to the complex of pstB + pstA + pstC + Q9314_08655 [pstS] (relation type not given).
* L-Lysine/L-Arginine/L-Ornithine is linked to Q9314_22690 [hisP] (relation type not given).
* Orthophosphoric monoester is linked to the complex of phnC + phnE + phnD (relation type not given).
* L-Histidine is linked to Q9314_22690 [hisP] (relation type not given).
* Lipopolysaccharide is linked to the complex of Q9314_28635 [wzt] + Q9314_28630 [wzm] (relation type not given).
* Taurine is linked to the complex of Q9314_19220 [tauB] + Q9314_19215 [tauC] + tauA (relation type not given).
* Alkanesulfonate is linked to the complex of Q9314_13680 [ssuB] group (Q9314_13680 [ssuB], Q9314_19520 [ssuB], Q9314_20620 [ssuB], Q9314_21820 [ssuB]) + Q9314_13675 [ssuC] group (Q9314_13675 [ssuC], Q9314_19525 [ssuC], Q9314_20615 [ssuC], Q9314_21815 [ssuC]) + Q9314_13670 [ssuA]/Q9314_20625 [ssuA]/Q9314_21810 [ssuA] (relation type not given).
* 4-Amino-5-hydroxymethyl-2-methylpyrimidine/N-Formyl-4-amino-5-aminomethyl-2-methylpyrimidine is linked to Q9314_21155 [thiY] (relation type not given).
* Spermidine/Putrescine is linked to the complex of Q9314_19105 [potA]/Q9314_20085 [potA]/Q9314_24340 [potA] + Q9314_19100 [potB] group (Q9314_19100 [potB], Q9314_20080 [potB], Q9314_20550 [potB], Q9314_24330 [potB], Q9314_26045 [potB]) + Q9314_19095 [potC] group (Q9314_19095 [potC], Q9314_20075 [potC], Q9314_24335 [potC], Q9314_26050 [potC]) + Q9314_04745 [potD] group (Q9314_04745 [potD], Q9314_17125 [potD], Q9314_19090 [potD], Q9314_20090 [potD], Q9314_24325 [potD]) (relation type not given).
* Thiamine is linked to the complex of thiQ + thiP + thiB (relation type not given).
* Fe3+ is linked to the complex of Q9314_02125 [afuC] group (Q9314_02125 [afuC], Q9314_03130 [afuC], Q9314_20050 [afuC], Q9314_23900 [afuC]) + Q9314_03140 [afuB] group (Q9314_03140 [afuB], Q9314_07455 [afuB], Q9314_20055 [afuB], Q9314_23895 [afuB]) + Q9314_03135 [afuA] group (Q9314_03135 [afuA], Q9314_07415 [afuA], Q9314_12595 [afuA], Q9314_20060 [afuA], Q9314_23880 [afuA], Q9314_25425 [afuA]) (relation type not given).
* Molybdate is linked to the complex of modC + modB + modA (relation type not given).
* L-Cystine is linked to the complex of Q9314_14045 [tcyC] + Q9314_14050 [tcyB] + Q9314_14055 [tcyA] (relation type not given).
* L-Amino acid is linked to the complex of Q9314_02005 [aapP]/Q9314_19805 [aapP] + Q9314_02000 [aapM]/Q9314_19810 [aapM]/Q9314_21490 [aapM] + Q9314_01995 [aapQ]/Q9314_19815 [aapQ]/Q9314_21495 [aapQ] + Q9314_01990 [aapJ]/Q9314_19820 [aapJ]/Q9314_21500 [aapJ] (relation type not given).
* Lipoprotein is linked to the complex of Q9314_03590 [lolD] + Q9314_03595 [lolC_E_F] (relation type not given).
* Putrescine is linked to the complex of Q9314_07470 [potI]/Q9314_20555 [potI] + Q9314_07480 [potG] + Q9314_07485 [potF] + Q9314_07475 [potH] (relation type not given).
* L-Arginine/L-Ornithine is linked to the complex of Q9314_22680 [aotQ] + Q9314_22675 [aotM] + Q9314_22685 [aotJ] (relation type not given).
* Lipopolysaccharide is linked to the complex of lptB + lptG + lptF (relation type not given).
* Heme is linked to the complex of ccmA + ccmB + Q9314_11520 [ccmC] (relation type not given).
* Maltose/Maltodextrin is linked to ugpC group (ugpC, Q9314_15650 [malK], Q9314_17590 [malK], Q9314_23790 [malK], Q9314_24605 [malK], Q9314_26160 [malK], Q9314_13000 [msmX], Q9314_13005 [msmX], Q9314_18280 [msmX], Q9314_20805 [msmX], Q9314_20810 [msmX]) (relation type not given).
* Betaine/Choline/L-Proline is linked to the complex of choV/Q9314_18045 [proV]/Q9314_23955 [proV] + choW group (choW, Q9314_05270 [proW], Q9314_18050 [proW], Q9314_23960 [proW]) + choX group (choX, Q9314_05275 [proX], Q9314_16165 [proX], Q9314_18055 [proX], Q9314_21985 [proX], Q9314_23950 [proX]) (relation type not given).
* Betaine/Choline/L-Proline is linked to the complex of Q9314_14075 [opuA] + Q9314_14070 [opuBD]/Q9314_14080 [opuBD] + Q9314_14065 [opuC] (relation type not given).
* Galactose oligosaccharide/Cyclomaltodextrin/Maltodextrin is linked to ugpC group (relation type not given).
* L-Valine/L-Leucine/L-Isoleucine is linked to the complex of Q9314_09030 [livF] group (Q9314_09030 [livF], Q9314_11165 [livF], Q9314_11225 [livF], Q9314_13705 [livF], Q9314_13870 [livF], Q9314_15480 [livF], Q9314_19780 [livF], Q9314_21485 [livF], Q9314_21540 [livF], Q9314_23535 [livF], Q9314_23690 [livF], Q9314_24125 [livF]) + Q9314_09035 [livG] group (Q9314_09035 [livG], Q9314_11160 [livG], Q9314_11220 [livG], Q9314_13710 [livG], Q9314_13875 [livG], Q9314_15475 [livG], Q9314_19775 [livG], Q9314_21460 [livG], Q9314_21545 [livG], Q9314_23525 [livG], Q9314_23685 [livG], Q9314_24130 [livG]) + livM group (livM, Q9314_09020 [livM], Q9314_11175 [livM], Q9314_11235 [livM], Q9314_13715 [livM], Q9314_13880 [livM], Q9314_19770 [livM], Q9314_21470 [livM], Q9314_21530 [livM], Q9314_23515 [livM], Q9314_24135 [livM]) + Q9314_04305 [livH] group (Q9314_04305 [livH], Q9314_09025 [livH], Q9314_11170 [livH], Q9314_11230 [livH], Q9314_13720 [livH], Q9314_13885 [livH], Q9314_15465 [livH], Q9314_19765 [livH], Q9314_21465 [livH], Q9314_21535 [livH], Q9314_23520 [livH], Q9314_23675 [livH], Q9314_24140 [livH]) + Q9314_00155 [livK] group (Q9314_00155 [livK], Q9314_09040 [livK], Q9314_11155 [livK], Q9314_11215 [livK], Q9314_13725 [livK], Q9314_13890 [livK], Q9314_15490 [livK], Q9314_16805 [livK], Q9314_19760 [livK], Q9314_21475 [livK], Q9314_21480 [livK], Q9314_21550 [livK], Q9314_22970 [livK], Q9314_23530 [livK], Q9314_23670 [livK], Q9314_24145 [livK], Q9314_26680 [livK]) (relation type not given).
* Melibiose/Raffinose/Isomaltotriose is linked to the complex of Q9314_13000 [msmX] group (ugpC, Q9314_13000 [msmX], Q9314_13005 [msmX], Q9314_18280 [msmX], Q9314_20805 [msmX], Q9314_20810 [msmX]) + Q9314_17580 [msmG] + Q9314_17575 [msmF] + Q9314_17570 [msmE] (relation type not given).
* Mannitol/D-Sorbitol is linked to the complex of ugpC group + Q9314_15645 [smoG]/Q9314_23795 [smoG] + Q9314_15640 [smoF]/Q9314_23800 [smoF] + Q9314_15635 [smoE]/Q9314_23815 [smoE]/Q9314_26175 [smoE] (relation type not given).
* D-Methionine is linked to the complex of Q9314_19645 [metN]/Q9314_23925 [metN] + Q9314_19650 [metI]/Q9314_23920 [metI] + Q9314_19635 [metQ]/Q9314_19640 [metQ]/Q9314_23930 [metQ] (relation type not given).
* Urea is linked to the complex of urtE + urtD + urtC + urtB + urtA/Q9314_22890 [urtA]/Q9314_26670 [urtA] (relation type not given).
* Sucrose/Maltose/alpha,alpha-Trehalose is linked to the complex of Q9314_07575 [aglE] + Q9314_13000 [msmX] group + Q9314_07565 [aglG] + Q9314_07570 [aglF] (relation type not given).
* Dipeptide/Heme/5-Aminolevulinate is linked to the complex of Q9314_07370 [dppF] + Q9314_07375 [dppD] + Q9314_07380 [dppC] + Q9314_07385 [dppB] + Q9314_07390 [dppA] (relation type not given).
* alpha,alpha-Trehalose/Maltose is linked to Q9314_15650 [malK] group (Q9314_15650 [malK], Q9314_17590 [malK], Q9314_23790 [malK], Q9314_24605 [malK], Q9314_26160 [malK]) (relation type not given).
* Cellobiose is linked to Q9314_13000 [msmX] group (relation type not given).
* alpha-1,5-L-Arabinobiose/alpha-1,5-L-Arabinotriose/alpha-1,5-L-Arabinotetraose is linked to Q9314_13000 [msmX] group (relation type not given).
* Chitobiose is linked to Q9314_13000 [msmX] group (relation type not given).
* Phospholipid is linked to the complex of Q9314_18695 [mlaF] + Q9314_18690 [mlaE] + Q9314_18700 [mlaD] (relation type not given).
* Coelichelin/Fe-enterobactin is linked to the complex of fepB + Q9314_25030 [fepD] + Q9314_25045 [fepC] + Q9314_25025 [fepG] (relation type not given).
* D-Glucose/D-Mannose is linked to the complex of Q9314_13000 [msmX] group + Q9314_14110 [gtsC]/Q9314_18275 [gtsC]/Q9314_20345 [gtsC] + Q9314_14115 [gtsB]/Q9314_18270 [gtsB]/Q9314_20340 [gtsB] + Q9314_14120 [gtsA]/Q9314_18265 [gtsA]/Q9314_20335 [gtsA] (relation type not given).
* Adenosine/Inosine/Uridine is linked to the complex of Q9314_00925 [bmpA] group (Q9314_00925 [bmpA], Q9314_09935 [bmpA], Q9314_22785 [bmpA], Q9314_22800 [bmpA]) + Q9314_00920 [nupC] group (Q9314_00920 [nupC], Q9314_09955 [nupC], Q9314_22770 [nupC], Q9314_22820 [nupC]) + Q9314_00910 [nupA] group (Q9314_00910 [nupA], Q9314_09945 [nupA], Q9314_22780 [nupA], Q9314_22810 [nupA]) + Q9314_00915 [nupB] group (Q9314_00915 [nupB], Q9314_09950 [nupB], Q9314_22775 [nupB], Q9314_22815 [nupB]) (relation type not given).
* Zinc cation is linked to the complex of Q9314_18310 [znuC] + Q9314_18315 [znuB] + znuA/Q9314_25715 [znuA] (relation type not given).
* Fe2+/Manganese is linked to the complex of Q9314_14185 [sitB] + Q9314_14175 [sitD] + Q9314_14180 [sitC] + Q9314_14190 [sitA] (relation type not given).
* D-Xylose is linked to the complex of Q9314_15800 [xylG]/Q9314_23285 [xylG] + Q9314_15805 [xylH] + xylF (relation type not given).
* AI-2/D-Ribose/D-Xylose is linked to the complex of Q9314_10500 [rbsA] group (Q9314_10500 [rbsA], Q9314_14340 [rbsA], Q9314_19140 [rbsA], Q9314_19190 [rbsA], Q9314_20490 [rbsA], Q9314_22145 [rbsA], Q9314_22875 [rbsA], Q9314_23750 [rbsA], Q9314_24975 [rbsA], Q9314_25280 [rbsA], Q9314_25295 [rbsA], Q9314_25485 [rbsA], Q9314_25945 [rbsA], Q9314_26140 [rbsA], Q9314_26630 [rbsA], Q9314_26795 [rbsA]) + Q9314_10495 [rbsC] group (Q9314_10495 [rbsC], Q9314_14345 [rbsC], Q9314_19135 [rbsC], Q9314_19195 [rbsC], Q9314_20485 [rbsC], Q9314_22150 [rbsC], Q9314_22155 [rbsC], Q9314_22745 [rbsC], Q9314_22870 [rbsC], Q9314_23295 [rbsC], Q9314_23330 [rbsC], Q9314_23760 [rbsC], Q9314_24970 [rbsC], Q9314_25275 [rbsC], Q9314_25475 [rbsC], Q9314_25480 [rbsC], Q9314_25950 [rbsC], Q9314_26145 [rbsC], Q9314_26635 [rbsC], Q9314_26640 [rbsC], Q9314_26800 [rbsC]) + Q9314_10505 [rbsB] group (Q9314_10505 [rbsB], Q9314_14350 [rbsB], Q9314_19160 [rbsB], Q9314_19200 [rbsB], Q9314_20495 [rbsB], Q9314_22140 [rbsB], Q9314_22740 [rbsB], Q9314_22880 [rbsB], Q9314_23170 [rbsB], Q9314_23290 [rbsB], Q9314_23335 [rbsB], Q9314_23755 [rbsB], Q9314_24965 [rbsB], Q9314_25270 [rbsB], Q9314_25490 [rbsB], Q9314_25955 [rbsB], Q9314_26135 [rbsB], Q9314_26645 [rbsB], Q9314_26790 [rbsB]) (relation type not given).
* D-Galactofuranose is linked to the complex of ytfQ + ytfR + yjfF/Q9314_22280 [ytfT] (relation type not given).
* Biotin is linked to the complex of Q9314_06535 [bioN] + Q9314_06530 [bioM] + Q9314_06540 [bioY] (relation type not given).
* D-Fructose is linked to the complex of Q9314_09795 [frcA] group (Q9314_09795 [frcA], Q9314_20420 [frcA], Q9314_23340 [frcA], Q9314_25075 [frcA]) + Q9314_09790 [frcC]/Q9314_20415 [frcC]/Q9314_25080 [frcC] + Q9314_09785 [frcB]/Q9314_20410 [frcB]/Q9314_25085 [frcB] (relation type not given).
* D-Rhamnose is linked to the complex of Q9314_25985 [rhaT] + Q9314_25995 [rhaQ] + Q9314_25990 [rhaP] + rhaS (relation type not given).
* Erythritol is linked to the complex of Q9314_21105 [eryE]/Q9314_21775 [eryE] + Q9314_21110 [eryF]/Q9314_21780 [eryF] + Q9314_21095 [eryG]/Q9314_21785 [eryG] (relation type not given).
* Xylitol is linked to the complex of Q9314_26350 [xltA] + Q9314_26345 [xltB] + Q9314_26340 [xltC] (relation type not given).
* AI-2 is linked to the complex of lsrA + Q9314_11290 [lsrD] + Q9314_11285 [lsrC] + lsrB (relation type not given).
* Biotin is linked to Q9314_06540 [bioY] (relation type not given).
* myo-Inositol is linked to the complex of Q9314_15830 [inositol transport system ATP-binding protein] + Q9314_15825 [inositol transport system permease protein] + Q9314_15835 [inositol transport system substrate-binding protein] (relation type not given).
* Glycerol is linked to the complex of Q9314_13535 [glpS]/Q9314_22185 [glpS] + Q9314_13550 [glpQ]/Q9314_22200 [glpQ] + Q9314_13545 [glpP]/Q9314_22195 [glpP] + Q9314_13560 [glpV]/Q9314_22210 [glpV] + Q9314_13540 [glpT]/Q9314_22190 [glpT] (relation type not given).

Genes
* Q9314_13125: sulfate ABC transporter substrate-binding protein [K02048]
* Q9314_16890: sulfate ABC transporter substrate-binding protein [K23163]
* cysT (Q9314_13130): sulfate ABC transporter permease subunit CysT [K02046]
* cysT (Q9314_16895): sulfate ABC transporter permease subunit CysT [K02046]
* cysW (Q9314_13135): sulfate ABC transporter permease subunit CysW [K02047]
* cysW (Q9314_16900): sulfate ABC transporter permease subunit CysW [K02047]
* Q9314_13140: sulfate/molybdate ABC transporter ATP-binding protein [K02045; EC 7.3.2.3]
* Q9314_16905: sulfate/molybdate ABC transporter ATP-binding protein [K02045; EC 7.3.2.3]
* tauA (Q9314_19225): taurine ABC transporter substrate-binding protein [K15551]
* Q9314_19215: ABC transporter permease subunit [K15552]
* Q9314_19220: ABC transporter ATP-binding protein [K10831; EC 7.6.2.7]
* Q9314_13670: sulfonate ABC transporter substrate-binding protein [K15553]
* Q9314_20625: ABC transporter substrate-binding protein [K15553]
* Q9314_21810: ABC transporter substrate-binding protein [K15553]
* Q9314_13675: ABC transporter permease subunit [K15554]
* Q9314_19525: ABC transporter permease [K15554]
* Q9314_20615: ABC transporter permease [K15554]
* Q9314_21815: ABC transporter permease subunit [K15554]
* Q9314_13680: ATP-binding cassette domain-containing protein [K15555; EC 7.6.2.14]
* Q9314_19520: ABC transporter ATP-binding protein [K15555; EC 7.6.2.14]
* Q9314_20620: ABC transporter ATP-binding protein [K15555; EC 7.6.2.14]
* Q9314_21820: ABC transporter ATP-binding protein [K15555; EC 7.6.2.14]
* Q9314_21155: ABC transporter substrate-binding protein [K15598]
* modA (Q9314_07170): molybdate ABC transporter substrate-binding protein [K02020]
* modB (Q9314_07165): molybdate ABC transporter permease subunit [K02018]
* modC (Q9314_07160): molybdenum ABC transporter ATP-binding protein [K02017; EC 7.3.2.5]
* Q9314_03135: Fe(3+) ABC transporter substrate-binding protein [K02012]
* Q9314_07415: Fe(3+) ABC transporter substrate-binding protein [K02012]
* Q9314_12595: ABC transporter substrate-binding protein [K02012]
* Q9314_20060: extracellular solute-binding protein [K02012]
* Q9314_23880: extracellular solute-binding protein [K02012]
* Q9314_25425: ABC transporter substrate-binding protein [K02012]
* Q9314_03140: iron ABC transporter permease [K02011]
* Q9314_07455: iron ABC transporter permease [K02011]
* Q9314_20055: iron ABC transporter permease [K02011]
* Q9314_23895: iron ABC transporter permease [K02011]
* Q9314_02125: ABC transporter ATP-binding protein [K02010; EC 7.2.2.7]
* Q9314_03130: ABC transporter ATP-binding protein [K02010; EC 7.2.2.7]
* Q9314_20050: ABC transporter ATP-binding protein [K02010; EC 7.2.2.7]
* Q9314_23900: ABC transporter ATP-binding protein [K02010; EC 7.2.2.7]
* thiB (Q9314_11675): thiamine ABC transporter substrate binding subunit [K02064]
* thiP (Q9314_11680): thiamine/thiamine pyrophosphate ABC transporter permease [K02063]
* thiQ (Q9314_11685): thiamine ABC transporter ATP-binding protein [K02062; EC 7.6.2.15]
* Q9314_04745: spermidine/putrescine ABC transporter substrate-binding protein [K11069]
* Q9314_17125: spermidine/putrescine ABC transporter substrate-binding protein [K11069]
* Q9314_19090: extracellular solute-binding protein [K11069]
* Q9314_20090: PotD/PotF family extracellular solute-binding protein [K11069]
* Q9314_24325: extracellular solute-binding protein [K11069]
* Q9314_19095: ABC transporter permease [K11070]
* Q9314_20075: ABC transporter permease [K11070]
* Q9314_24335: ABC transporter permease [K11070]
* Q9314_26050: ABC transporter permease [K11070]
* Q9314_19100: ABC transporter permease [K11071]
* Q9314_20080: ABC transporter permease [K11071]
* Q9314_20550: ABC transporter permease [K11071]
* Q9314_24330: ABC transporter permease [K11071]
* Q9314_26045: ABC transporter permease [K11071]
* Q9314_19105: ABC transporter ATP-binding protein [K11072; EC 7.6.2.11]
* Q9314_20085: ABC transporter ATP-binding protein [K11072; EC 7.6.2.11]
* Q9314_24340: ABC transporter ATP-binding protein [K11072; EC 7.6.2.11]
* Q9314_07485: polyamine ABC transporter substrate-binding protein [K11073]
* Q9314_07470: ABC transporter permease subunit [K11074]
* Q9314_20555: ABC transporter permease subunit [K11074]
* Q9314_07475: ABC transporter permease subunit [K11075]
* Q9314_07480: ABC transporter ATP-binding protein [K11076; EC 7.6.2.16]
* Q9314_05275: ABC transporter substrate-binding protein [K02002]
* choX (Q9314_05670): choline ABC transporter substrate-binding protein [K02002]
* Q9314_16165: choline ABC transporter substrate-binding protein [K02002]
* Q9314_18055: ABC transporter substrate-binding protein [K02002]
* Q9314_21985: ABC transporter substrate-binding protein [K02002]
* choX (Q9314_22640): choline ABC transporter substrate-binding protein [K02002]
* Q9314_23950: glycine betaine ABC transporter substrate-binding protein [K02002]
* Q9314_05270: proline/glycine betaine ABC transporter permease [K02001]
* choW (Q9314_16160): choline ABC transporter permease subunit [K02001]
* Q9314_18050: proline/glycine betaine ABC transporter permease [K02001]
* Q9314_23960: ABC transporter permease subunit [K02001]
* choV (Q9314_16155): choline ABC transporter ATP-binding protein [K02000; EC 7.6.2.9]
* Q9314_18045: glycine betaine/L-proline ABC transporter ATP-binding protein [K02000; EC 7.6.2.9]
* Q9314_23955: ATP-binding cassette domain-containing protein [K02000; EC 7.6.2.9]
* Q9314_14065: ABC transporter substrate-binding protein [K05845]
* Q9314_14070: ABC transporter permease [K05846]
* Q9314_14080: ABC transporter permease [K05846]
* Q9314_14075: ABC transporter ATP-binding protein [K05847; EC 7.6.2.9]
* Q9314_15650: ABC transporter ATP-binding protein [K10111; EC 7.5.2.-]
* Q9314_17590: ABC transporter ATP-binding protein [K10111; EC 7.5.2.-]
* Q9314_23790: ABC transporter ATP-binding protein [K10111; EC 7.5.2.-]
* Q9314_24605: ABC transporter ATP-binding protein [K10111; EC 7.5.2.-]
* Q9314_26160: ABC transporter ATP-binding protein [K10111; EC 7.5.2.-]
* Q9314_13000: ABC transporter ATP-binding protein [K10112; EC 7.5.2.-]
* Q9314_13005: ABC transporter ATP-binding protein [K10112; EC 7.5.2.-]
* ugpC (Q9314_14105): sn-glycerol-3-phosphate ABC transporter ATP-binding protein UgpC [K10112; EC 7.5.2.-]
* Q9314_18280: ABC transporter ATP-binding protein [K10112; EC 7.5.2.-]
* ugpC (Q9314_20350): sn-glycerol-3-phosphate ABC transporter ATP-binding protein UgpC [K10112; EC 7.5.2.-]
* Q9314_20805: ABC transporter ATP-binding protein [K10112; EC 7.5.2.-]
* Q9314_20810: ABC transporter ATP-binding protein [K10112; EC 7.5.2.-]
* ugpC (Q9314_21040): sn-glycerol-3-phosphate ABC transporter ATP-binding protein UgpC [K10112; EC 7.5.2.-]
* ugpC (Q9314_21250): sn-glycerol-3-phosphate ABC transporter ATP-binding protein UgpC [K10112; EC 7.5.2.-]
* ugpC (Q9314_23585): sn-glycerol-3-phosphate ABC transporter ATP-binding protein UgpC [K10112; EC 7.5.2.-]
* ugpC (Q9314_26585): sn-glycerol-3-phosphate ABC transporter ATP-binding protein UgpC [K10112; EC 7.5.2.-]
* Q9314_17570: ABC transporter substrate-binding protein [K10117]
* Q9314_17575: sugar ABC transporter permease [K10118]
* Q9314_17580: carbohydrate ABC transporter permease [K10119]
* Q9314_15635: sugar ABC transporter substrate-binding protein [K10227]
* Q9314_23815: sugar ABC transporter substrate-binding protein [K10227]
* Q9314_26175: extracellular solute-binding protein [K10227]
* Q9314_15640: sugar ABC transporter permease [K10228]
* Q9314_23800: sugar ABC transporter permease [K10228]
* Q9314_15645: carbohydrate ABC transporter permease [K10229]
* Q9314_23795: carbohydrate ABC transporter permease [K10229]
* Q9314_07575: ABC transporter substrate-binding protein [K10232]
* Q9314_07570: sugar ABC transporter permease [K10233]
* Q9314_07565: carbohydrate ABC transporter permease [K10234]
* ugpC (Q9314_07555): sn-glycerol-3-phosphate ABC transporter ATP-binding protein UgpC [K10235]
* Q9314_26200: substrate-binding domain-containing protein [K23545]
* Q9314_26150: ABC transporter permease [K23546]
* Q9314_26210: ABC transporter permease [K23546]
* Q9314_26205: sugar ABC transporter ATP-binding protein [K23547]
* chvE (Q9314_15860): sugar ABC transporter substrate-binding protein [K10546]
* gguB (Q9314_15870): sugar ABC transporter permease [K10547]
* gguA (Q9314_15865): sugar ABC transporter ATP-binding protein [K10548; EC 7.5.2.-]
* Q9314_18700: MlaD family protein [K02067]
* Q9314_18690: ABC transporter permease [K02066]
* Q9314_18695: ATP-binding cassette domain-containing protein [K02065]
* Q9314_00925: BMP family ABC transporter substrate-binding protein [K07335]
* Q9314_09935: BMP family ABC transporter substrate-binding protein [K07335]
* Q9314_22785: BMP family ABC transporter substrate-binding protein [K07335]
* Q9314_22800: BMP family protein [K07335]
* Q9314_00915: ABC transporter permease [K23535]
* Q9314_09950: ABC transporter permease [K23535]
* Q9314_22775: ABC transporter permease [K23535]
* Q9314_22815: ABC transporter permease [K23535]
* Q9314_00920: ABC transporter permease [K23536]
* Q9314_09955: ABC transporter permease [K23536]
* Q9314_22770: ABC transporter permease [K23536]
* Q9314_22820: ABC transporter permease [K23536]
* Q9314_00910: ABC transporter ATP-binding protein [K23537]
* Q9314_09945: ABC transporter ATP-binding protein [K23537]
* Q9314_22780: ABC transporter ATP-binding protein [K23537]
* Q9314_22810: ABC transporter ATP-binding protein [K23537]
* Q9314_14120: ABC transporter substrate-binding protein [K17315]
* Q9314_18265: ABC transporter substrate-binding protein [K17315]
* Q9314_20335: ABC transporter substrate-binding protein [K17315]
* Q9314_14115: sugar ABC transporter permease [K17316]
* Q9314_18270: sugar ABC transporter permease [K17316]
* Q9314_20340: sugar ABC transporter permease [K17316]
* Q9314_14110: carbohydrate ABC transporter permease [K17317]
* Q9314_18275: carbohydrate ABC transporter permease [K17317]
* Q9314_20345: carbohydrate ABC transporter permease [K17317]
* Q9314_10505: ABC transporter substrate-binding protein [K10439]
* Q9314_14350: substrate-binding domain-containing protein [K10439]
* Q9314_19160: substrate-binding domain-containing protein [K10439]
* Q9314_19200: substrate-binding domain-containing protein [K10439]
* Q9314_20495: substrate-binding domain-containing protein [K10439]
* Q9314_22140: sugar ABC transporter substrate-binding protein [K10439]
* Q9314_22740: sugar-binding protein [K10439]
* Q9314_22880: substrate-binding domain-containing protein [K10439]
* Q9314_23170: sugar ABC transporter substrate-binding protein [K10439]
* Q9314_23290: substrate-binding domain-containing protein [K10439]
* Q9314_23335: substrate-binding domain-containing protein [K10439]
* Q9314_23755: substrate-binding domain-containing protein [K10439]
* Q9314_24965: sugar ABC transporter substrate-binding protein [K10439]
* Q9314_25270: substrate-binding domain-containing protein [K10439]
* Q9314_25490: sugar ABC transporter substrate-binding protein [K10439]
* Q9314_25955: ABC transporter substrate-binding protein [K10439]
* Q9314_26135: sugar ABC transporter substrate-binding protein [K10439]
* Q9314_26645: substrate-binding domain-containing protein [K10439]
* Q9314_26790: substrate-binding domain-containing protein [K10439]
* Q9314_10495: ABC transporter permease [K10440]
* Q9314_14345: ABC transporter permease [K10440]
* Q9314_19135: ABC transporter permease [K10440]
* Q9314_19195: ABC transporter permease [K10440]
* Q9314_20485: ABC transporter permease [K10440]
* Q9314_22150: ABC transporter permease [K10440]
* Q9314_22155: ABC transporter permease [K10440]
* Q9314_22745: ABC transporter permease [K10440]
* Q9314_22870: ABC transporter permease [K10440]
* Q9314_23295: ABC transporter permease [K10440]
* Q9314_23330: ABC transporter permease [K10440]
* Q9314_23760: ABC transporter permease [K10440]
* Q9314_24970: ABC transporter permease [K10440]
* Q9314_25275: ABC transporter permease [K10440]
* Q9314_25475: ABC transporter permease [K10440]
* Q9314_25480: ABC transporter permease [K10440]
* Q9314_25950: ribose ABC transporter permease [K10440]
* Q9314_26145: ABC transporter permease [K10440]
* Q9314_26635: ABC transporter permease [K10440]
* Q9314_26640: ABC transporter permease [K10440]
* Q9314_26800: ABC transporter permease [K10440]
* Q9314_10500: sugar ABC transporter ATP-binding protein [K10441; EC 7.5.2.7]
* Q9314_14340: sugar ABC transporter ATP-binding protein [K10441; EC 7.5.2.7]
* Q9314_19140: sugar ABC transporter ATP-binding protein [K10441; EC 7.5.2.7]
* Q9314_19190: sugar ABC transporter ATP-binding protein [K10441; EC 7.5.2.7]
* Q9314_20490: sugar ABC transporter ATP-binding protein [K10441; EC 7.5.2.7]
* Q9314_22145: sugar ABC transporter ATP-binding protein [K10441; EC 7.5.2.7]
* Q9314_22875: sugar ABC transporter ATP-binding protein [K10441; EC 7.5.2.7]
* Q9314_23750: sugar ABC transporter ATP-binding protein [K10441; EC 7.5.2.7]
* Q9314_24975: sugar ABC transporter ATP-binding protein [K10441; EC 7.5.2.7]
* Q9314_25280: ATP-binding cassette domain-containing protein [K10441; EC 7.5.2.7]
* Q9314_25295: ATP-binding cassette domain-containing protein [K10441; EC 7.5.2.7]
* Q9314_25485: sugar ABC transporter ATP-binding protein [K10441; EC 7.5.2.7]
* Q9314_25945: sugar ABC transporter ATP-binding protein [K10441; EC 7.5.2.7]
* Q9314_26140: sugar ABC transporter ATP-binding protein [K10441; EC 7.5.2.7]
* Q9314_26630: sugar ABC transporter ATP-binding protein [K10441; EC 7.5.2.7]
* Q9314_26795: sugar ABC transporter ATP-binding protein [K10441; EC 7.5.2.7]
* ytfQ (Q9314_22290): galactofuranose ABC transporter, galactofuranose-binding protein YtfQ [K23508]
* yjfF (Q9314_22275): galactofuranose ABC transporter, permease protein YjfF [K23509]
* Q9314_22280: ABC transporter permease [K23509]
* ytfR (Q9314_22285): galactofuranose ABC transporter, ATP-binding protein YtfR [K10820; EC 7.5.2.9]
* xylF (Q9314_15810): D-xylose ABC transporter substrate-binding protein [K10543]
* Q9314_15805: sugar ABC transporter permease [K10544]
* Q9314_15800: ATP-binding cassette domain-containing protein [K10545; EC 7.5.2.10]
* Q9314_23285: ATP-binding cassette domain-containing protein [K10545; EC 7.5.2.10]
* Q9314_09785: sugar ABC transporter substrate-binding protein [K10552]
* Q9314_20410: substrate-binding domain-containing protein [K10552]
* Q9314_25085: sugar ABC transporter substrate-binding protein [K10552]
* Q9314_09790: ABC transporter permease [K10553]
* Q9314_20415: ABC transporter permease [K10553]
* Q9314_25080: ABC transporter permease [K10553]
* Q9314_09795: ATP-binding cassette domain-containing protein [K10554]
* Q9314_20420: ATP-binding cassette domain-containing protein [K10554]
* Q9314_23340: ATP-binding cassette domain-containing protein [K10554]
* Q9314_25075: ATP-binding cassette domain-containing protein [K10554]
* rhaS (Q9314_25980): rhamnose ABC transporter substrate-binding protein [K10559]
* Q9314_25990: ABC transporter permease [K10560]
* Q9314_25995: ABC transporter permease [K10561]
* Q9314_25985: sugar ABC transporter ATP-binding protein [K10562; EC 7.5.2.-]
* Q9314_21095: D-ribose ABC transporter substrate-binding protein [K17202]
* Q9314_21785: D-ribose ABC transporter substrate-binding protein [K17202]
* Q9314_21110: ABC transporter permease [K17203]
* Q9314_21780: ABC transporter permease [K17203]
* Q9314_21105: sugar ABC transporter ATP-binding protein [K17204]
* Q9314_21775: sugar ABC transporter ATP-binding protein [K17204]
* Q9314_26340: substrate-binding domain-containing protein [K17205]
* Q9314_26345: ABC transporter permease [K17206]
* Q9314_26350: sugar ABC transporter ATP-binding protein [K17207]
* Q9314_15835: sugar ABC transporter substrate-binding protein [K17213]
* Q9314_15825: ABC transporter permease [K17214]
* Q9314_15830: sugar ABC transporter ATP-binding protein [K17215]
* Q9314_13560: ABC transporter substrate-binding protein [K17321]
* Q9314_22210: ABC transporter substrate-binding protein [K17321]
* Q9314_13545: sugar ABC transporter permease [K17322]
* Q9314_22195: sugar ABC transporter permease [K17322]
* Q9314_13550: carbohydrate ABC transporter permease [K17323]
* Q9314_22200: carbohydrate ABC transporter permease [K17323]
* Q9314_13535: ABC transporter ATP-binding protein [K17324]
* Q9314_22185: ABC transporter ATP-binding protein [K17324]
* Q9314_13540: ABC transporter ATP-binding protein [K17325]
* Q9314_22190: ABC transporter ATP-binding protein [K17325]
* Q9314_08655: substrate-binding domain-containing protein [K02040]
* pstC (Q9314_08650): phosphate ABC transporter permease subunit PstC [K02037]
* pstA (Q9314_08645): phosphate ABC transporter permease PstA [K02038]
* pstB (Q9314_08640): phosphate ABC transporter ATP-binding protein PstB [K02036; EC 7.3.2.1]
* phnD (Q9314_22445): phosphonate ABC transporter substrate-binding protein [K02044]
* phnE (Q9314_22450): phosphonate ABC transporter, permease protein PhnE [K02042]
* phnE (Q9314_22455): phosphonate ABC transporter, permease protein PhnE [K02042]
* phnC (Q9314_22440): phosphonate ABC transporter ATP-binding protein [K02041; EC 7.3.2.2]
* Q9314_22690: ATP-binding cassette domain-containing protein [K10017; EC 7.4.2.1]
* Q9314_01990: amino acid ABC transporter substrate-binding protein [K09969]
* Q9314_19820: transporter substrate-binding domain-containing protein [K09969]
* Q9314_21500: amino acid ABC transporter substrate-binding protein [K09969]
* Q9314_01995: amino acid ABC transporter permease [K09970]
* Q9314_19815: ABC transporter permease subunit [K09970]
* Q9314_21495: ABC transporter permease subunit [K09970]
* Q9314_02000: amino acid ABC transporter permease [K09971]
* Q9314_19810: amino acid ABC transporter permease [K09971]
* Q9314_21490: amino acid ABC transporter permease [K09971]
* Q9314_02005: amino acid ABC transporter ATP-binding protein [K09972; EC 7.4.2.1]
* Q9314_19805: amino acid ABC transporter ATP-binding protein [K09972; EC 7.4.2.1]
* Q9314_14055: amino acid ABC transporter substrate-binding protein [K02424]
* Q9314_14050: amino acid ABC transporter permease [K10009]
* Q9314_14045: amino acid ABC transporter ATP-binding protein [K10010; EC 7.4.2.1]
* Q9314_22685: transporter substrate-binding domain-containing protein [K10022]
* Q9314_22675: ABC transporter permease subunit [K10023]
* Q9314_22680: ABC transporter permease subunit [K10024]
* Q9314_00155: ABC transporter substrate-binding protein [K01999]
* Q9314_09040: ABC transporter substrate-binding protein [K01999]
* Q9314_11155: ABC transporter substrate-binding protein [K01999]
* Q9314_11215: ABC transporter substrate-binding protein [K01999]
* Q9314_13725: ABC transporter substrate-binding protein [K01999]
* Q9314_13890: ABC transporter substrate-binding protein [K01999]
* Q9314_15490: branched-chain amino acid ABC transporter substrate-binding protein [K01999]
* Q9314_16805: branched-chain amino acid ABC transporter substrate-binding protein [K01999]
* Q9314_19760: branched-chain amino acid ABC transporter substrate-binding protein [K01999]
* Q9314_21475: ABC transporter substrate-binding protein [K01999]
* Q9314_21480: ABC transporter substrate-binding protein [K01999]
* Q9314_21550: ABC transporter substrate-binding protein [K01999]
* Q9314_22970: transporter substrate-binding domain-containing protein [K01999]
* Q9314_23530: ABC transporter substrate-binding protein [K01999]
* Q9314_23670: ABC transporter substrate-binding protein [K01999]
* Q9314_24145: ABC transporter substrate-binding protein [K01999]
* Q9314_26680: transporter substrate-binding domain-containing protein [K01999]
* Q9314_04305: branched-chain amino acid ABC transporter permease [K01997]
* Q9314_09025: branched-chain amino acid ABC transporter permease [K01997]
* Q9314_11170: branched-chain amino acid ABC transporter permease [K01997]
* Q9314_11230: branched-chain amino acid ABC transporter permease [K01997]
* Q9314_13720: branched-chain amino acid ABC transporter permease [K01997]
* Q9314_13885: branched-chain amino acid ABC transporter permease [K01997]
* Q9314_15465: branched-chain amino acid ABC transporter permease [K01997]
* Q9314_19765: branched-chain amino acid ABC transporter permease [K01997]
* Q9314_21465: branched-chain amino acid ABC transporter permease [K01997]
* Q9314_21535: branched-chain amino acid ABC transporter permease [K01997]
* Q9314_23520: branched-chain amino acid ABC transporter permease [K01997]
* Q9314_23675: branched-chain amino acid ABC transporter permease LivH [K01997]
* Q9314_24140: branched-chain amino acid ABC transporter permease [K01997]
* Q9314_09020: branched-chain amino acid ABC transporter permease [K01998]
* Q9314_11175: branched-chain amino acid ABC transporter permease [K01998]
* Q9314_11235: branched-chain amino acid ABC transporter permease [K01998]
* Q9314_13715: branched-chain amino acid ABC transporter permease [K01998]
* Q9314_13880: branched-chain amino acid ABC transporter permease [K01998]
* livM (Q9314_15470): high-affinity branched-chain amino acid ABC transporter permease LivM [K01998]
* Q9314_19770: branched-chain amino acid ABC transporter permease [K01998]
* Q9314_21470: branched-chain amino acid ABC transporter permease [K01998]
* Q9314_21530: branched-chain amino acid ABC transporter permease [K01998]
* Q9314_23515: branched-chain amino acid ABC transporter permease [K01998]
* livM (Q9314_23680): high-affinity branched-chain amino acid ABC transporter permease LivM [K01998]
* Q9314_24135: branched-chain amino acid ABC transporter permease [K01998]
* Q9314_09035: ABC transporter ATP-binding protein [K01995]
* Q9314_11160: ABC transporter ATP-binding protein [K01995]
* Q9314_11220: ABC transporter ATP-binding protein [K01995]
* Q9314_13710: ABC transporter ATP-binding protein [K01995]
* Q9314_13875: ABC transporter ATP-binding protein [K01995]
* Q9314_15475: ABC transporter ATP-binding protein [K01995]
* Q9314_19775: ABC transporter ATP-binding protein [K01995]
* Q9314_21460: ABC transporter ATP-binding protein [K01995]
* Q9314_21545: ABC transporter ATP-binding protein [K01995]
* Q9314_23525: ABC transporter ATP-binding protein [K01995]
* Q9314_23685: ATP-binding cassette domain-containing protein [K01995]
* Q9314_24130: ABC transporter ATP-binding protein [K01995]
* Q9314_09030: ABC transporter ATP-binding protein [K01996]
* Q9314_11165: ABC transporter ATP-binding protein [K01996]
* Q9314_11225: ABC transporter ATP-binding protein [K01996]
* Q9314_13705: ABC transporter ATP-binding protein [K01996]
* Q9314_13870: ABC transporter ATP-binding protein [K01996]
* Q9314_15480: ABC transporter ATP-binding protein [K01996]
* Q9314_19780: ABC transporter ATP-binding protein [K01996]
* Q9314_21485: ABC transporter ATP-binding protein [K01996]
* Q9314_21540: ABC transporter ATP-binding protein [K01996]
* Q9314_23535: ABC transporter ATP-binding protein [K01996]
* Q9314_23690: ABC transporter ATP-binding protein [K01996]
* Q9314_24125: ABC transporter ATP-binding protein [K01996]
* Q9314_19635: MetQ/NlpA family ABC transporter substrate-binding protein [K02073]
* Q9314_19640: MetQ/NlpA family ABC transporter substrate-binding protein [K02073]
* Q9314_23930: MetQ/NlpA family lipoprotein [K02073]
* Q9314_19650: methionine ABC transporter permease [K02072]
* Q9314_23920: methionine ABC transporter permease [K02072]
* Q9314_19645: ATP-binding cassette domain-containing protein [K02071]
* Q9314_23925: ATP-binding cassette domain-containing protein [K02071]
* Q9314_22890: transporter substrate-binding domain-containing protein [K11959]
* urtA (Q9314_26375): urea ABC transporter substrate-binding protein [K11959]
* Q9314_26670: transporter substrate-binding domain-containing protein [K11959]
* urtB (Q9314_22895): urea ABC transporter permease subunit UrtB [K11960]
* urtB (Q9314_26370): urea ABC transporter permease subunit UrtB [K11960]
* urtB (Q9314_26665): urea ABC transporter permease subunit UrtB [K11960]
* urtC (Q9314_22900): urea ABC transporter permease subunit UrtC [K11961]
* urtC (Q9314_26365): urea ABC transporter permease subunit UrtC [K11961]
* urtC (Q9314_26660): urea ABC transporter permease subunit UrtC [K11961]
* urtD (Q9314_22905): urea ABC transporter ATP-binding protein UrtD [K11962]
* urtD (Q9314_26360): urea ABC transporter ATP-binding protein UrtD [K11962]
* urtD (Q9314_26655): urea ABC transporter ATP-binding protein UrtD [K11962]
* urtE (Q9314_22910): urea ABC transporter ATP-binding subunit UrtE [K11963]
* urtE (Q9314_26355): urea ABC transporter ATP-binding subunit UrtE [K11963]
* urtE (Q9314_26650): urea ABC transporter ATP-binding subunit UrtE [K11963]
* Q9314_07390: ABC transporter substrate-binding protein [K12368]
* Q9314_07385: ABC transporter permease subunit [K12369]
* Q9314_07380: ABC transporter permease subunit [K12370]
* Q9314_07375: ABC transporter ATP-binding protein [K12371]
* Q9314_07370: dipeptide ABC transporter ATP-binding protein [K12372]
* Q9314_10095: extracellular solute-binding protein [K13893]
* Q9314_10090: microcin C ABC transporter permease YejB [K13894]
* Q9314_10085: ABC transporter permease [K13895]
* Q9314_10080: ABC transporter ATP-binding protein [K13896]
* fepB (Q9314_25035): Fe2+-enterobactin ABC transporter substrate-binding protein [K23185]
* Q9314_25030: iron ABC transporter permease [K23186]
* Q9314_25025: iron chelate uptake ABC transporter family permease subunit [K23187]
* Q9314_25045: ABC transporter ATP-binding protein [K23188; EC 7.2.2.17, 7.2.2.-]
* znuA (Q9314_18305): zinc ABC transporter substrate-binding protein ZnuA [K09815]
* Q9314_25715: metal-binding protein ZinT [K09815]
* Q9314_18315: metal ABC transporter permease [K09816]
* Q9314_18310: metal ABC transporter ATP-binding protein [K09817; EC 7.2.2.20]
* Q9314_14190: metal ABC transporter substrate-binding protein [K11604]
* Q9314_14180: metal ABC transporter permease [K11605]
* Q9314_14175: metal ABC transporter permease [K11606]
* Q9314_14185: manganese/iron ABC transporter ATP-binding protein [K11607]
* Q9314_06540: biotin transporter BioY [K03523]
* Q9314_06535: energy-coupling factor transporter transmembrane protein EcfT [K16783]
* Q9314_06530: ABC transporter ATP-binding protein [K16784; EC 7.6.2.-]
* lsrB (Q9314_11295): autoinducer 2 ABC transporter substrate-binding protein LsrB [K10555]
* Q9314_11285: autoinducer 2 ABC transporter permease LsrC [K10556]
* Q9314_11290: autoinducer 2 import system permease LsrD [K10557]
* lsrA (Q9314_11280): autoinducer 2 ABC transporter ATP-binding protein LsrA [K10558]
* Q9314_28630: ABC transporter permease [K09690]
* Q9314_28635: ABC transporter ATP-binding protein [K09691; EC 7.5.2.14]
* Q9314_03595: lipoprotein-releasing ABC transporter permease subunit [K09808]
* Q9314_03590: ABC transporter ATP-binding protein [K09810; EC 7.6.2.-]
* ccmD (Q9314_11525): heme exporter protein CcmD [K02196]
* Q9314_11520: heme ABC transporter permease [K02195]
* ccmB (Q9314_11515): heme exporter protein CcmB [K02194]
* ccmA (Q9314_11510): heme ABC exporter ATP-binding protein CcmA [K02193; EC 7.6.2.5]
* lptF (Q9314_04390): LPS export ABC transporter permease LptF [K07091]
* lptG (Q9314_04395): LPS export ABC transporter permease LptG [K11720]
* lptB (Q9314_09330): LPS export ABC transporter ATP-binding protein [K06861; EC 7.5.2.5]
* Q9314_13190: ABC transporter permease [K09811]
* ftsE (Q9314_13185): cell division ATP-binding protein FtsE [K09812]
* Q9314_10115: ABC transporter ATP-binding protein [K11085; EC 7.5.2.6]
* Q9314_04555: ABC transporter ATP-binding protein/permease [K24821]
* Q9314_16395: ABC transporter ATP-binding protein [K18893]
* Q9314_16410: ABC transporter ATP-binding protein [K18893]
* Q9314_22090: type I secretion system permease/ATPase [K12536]
* Q9314_07260: MacB family efflux pump subunit [K05685; EC 7.6.2.-]
* Q9314_24720: ABC transporter ATP-binding protein/permease [K02471]

Compounds on the reference map, across all species
Orthophosphate; L-Glutamate; D-Glucose; Heme; Manganese; Glycine; Zinc cation; L-Alanine; L-Lysine; L-Aspartate; Glutathione; Sulfate; L-Arginine; L-Glutamine; L-Serine; Copper; L-Ornithine; L-Phenylalanine; Urea; Nitrite; Sucrose; sn-Glycerol 3-phosphate; D-Fructose; Oligopeptide; Dipeptide; Choline; Glycerol; Biotin; D-Ribose; L-Leucine; Putrescine; L-Histidine; myo-Inositol; N-Acetyl-D-glucosamine; L-Proline; L-Amino acid; D-Mannose; Cobalt ion; D-Xylose; L-Valine; Cellobiose; L-Threonine; Maltose; Adenosine; Lactose; Nitrate; Taurine; Riboflavin; L-Arabinose; HCO3-; Nickel; Inosine; Uridine; Spermidine; Thiosulfate; Deoxyguanosine; D-Galacturonate; Lipopolysaccharide; Thiamine; Xylitol; Guanosine; Mannitol; L-Isoleucine; 5-Aminolevulinate; Pectate; Cytidine; Carnitine; L-Cystine; Raffinose; Erythritol; Deoxyuridine; Deoxyadenosine; Betaine; D-Sorbitol; D-Methionine; Phospholipid; Deoxycytidine; Choline sulfate; Cyclomaltodextrin; alpha,alpha-Trehalose; Orthophosphoric monoester; Hydroxyproline; Inositol 1-phosphate; 4-Trimethylammoniobutanoate; 4-Amino-5-hydroxymethyl-2-methylpyrimidine; Sodium cation; Cyanate; D-Allose; Phthalate; Xylobiose; Bacitracin; Chitobiose; Nopaline; D-Rhamnose; Xanthosine; Lipoprotein; Maltotriose; Maltodextrin; Oleandomycin; Isomaltotriose; Digalacturonate; 2-Aminoethylphosphonate; Galactose oligosaccharide; Methyl beta-D-galactoside; (E)-4-(Trimethylammonio)but-2-enoate; Octopine; Ciprofloxacin; Melibiose; Deoxyinosine; Vitamin B12; Fe(III)hydroxamate; Fe(III)dicitrate; Fe-enterobactin; Molybdate; Norfloxacin; Capsular polysaccharide; Lipo-oligosaccharide; Teichoic acid; Hemine; Sparfloxacin; Moxifloxacin; Polymyxin B; Colistin sulfate; Fe2+; Fe3+; Alkanesulfonate; Coelichelin; AI-2; Mannopine; Nickel(2+); N-Formyl-4-amino-5-aminomethyl-2-methylpyrimidine; alpha-1,5-L-Arabinobiose; alpha-1,5-L-Arabinotriose; alpha-1,5-L-Arabinotetraose; Aldotetraouronic acid; Tungstate; D-Galactofuranose; S-Methyl-L-cysteine; Maltotetraose

Name of this pathway: ABC transporters - Shinella sumterensis
KEGG pathway ssum02010
Class: Environmental Information Processing > Membrane transport

The ATP-binding cassette (ABC) transporters form one of the largest known protein families, and are widespread in bacteria, archaea, and eukaryotes. They couple ATP hydrolysis to active transport of a wide variety of substrates such as ions, sugars, lipids, sterols, peptides, proteins, and drugs. The structure of a prokaryotic ABC transporter usually consists of three components; typically two integral membrane proteins each having six transmembrane segments, two peripheral proteins that bind and hydrolyze ATP, and a periplasmic (or lipoprotein) substrate-binding protein. Many of the genes for the three components form operons as in fact observed in many bacterial and archaeal genomes. On the other hand, in a typical eukaryotic ABC transporter, the membrane spanning protein and the ATP-binding protein are fused, forming a multi-domain protein with the membrane-spanning domain (MSD) and the nucleotide-binding domain (NBD).
